Pathway: Lysine biosynthesis - Microbacterium sediminis
KEGG pathway msed00300
Organism: Microbacterium sediminis (Prokaryotes > Bacteria > Actinomycetota > Microbacterium)
Genes are placed on KEGG's reference pathway by orthology. The organism may not use every step.
Class: Metabolism > Amino acid metabolism

[Lysine biosynthesis, succinyl-DAP pathway, aspartate => lysine (module M00016, complete in this genome)]
Step 1: L-Aspartate => 4-Phospho-L-aspartate. ATP + L-Aspartate <=> ADP + 4-Phospho-L-aspartate (R00480, EC 2.7.2.4). Catalysed by aspartate kinase: E3O41_03040.
Step 2: 4-Phospho-L-aspartate => L-Aspartate 4-semialdehyde. L-Aspartate 4-semialdehyde + Orthophosphate + NADP+ <=> 4-Phospho-L-aspartate + NADPH + H+ (R02291, EC 1.2.1.11). Catalysed by aspartate-semialdehyde dehydrogenase: E3O41_03045.
Step 3: L-Aspartate 4-semialdehyde => (2S,4S)-4-Hydroxy-2,3,4,5-tetrahydrodipicolinate. L-Aspartate 4-semialdehyde + Pyruvate <=> (2S,4S)-4-Hydroxy-2,3,4,5-tetrahydrodipicolinate + H2O (R10147, EC 4.3.3.7). Catalysed by 4-hydroxy-tetrahydrodipicolinate synthase: E3O41_05435, dapA (E3O41_09435).
Step 4: (2S,4S)-4-Hydroxy-2,3,4,5-tetrahydrodipicolinate => 2,3,4,5-Tetrahydrodipicolinate. 2,3,4,5-Tetrahydrodipicolinate + NAD+ + H2O <=> (2S,4S)-4-Hydroxy-2,3,4,5-tetrahydrodipicolinate + NADH + H+ (R04198, EC 1.17.1.8). Catalysed by 4-hydroxy-tetrahydrodipicolinate reductase: dapB (E3O41_09470). Alternatively: 2,3,4,5-Tetrahydrodipicolinate + NADP+ + H2O <=> (2S,4S)-4-Hydroxy-2,3,4,5-tetrahydrodipicolinate + NADPH + H+ (R04199, EC 1.17.1.8). Catalysed by 4-hydroxy-tetrahydrodipicolinate reductase: dapB.
Step 5: 2,3,4,5-Tetrahydrodipicolinate => N-Succinyl-2-L-amino-6-oxoheptanedioate. Succinyl-CoA + 2,3,4,5-Tetrahydrodipicolinate + H2O <=> CoA + N-Succinyl-2-L-amino-6-oxoheptanedioate (R04365, EC 2.3.1.117). Catalysed by 2,3,4,5-tetrahydropyridine-2,6-dicarboxylate N-succinyltransferase: dapD (E3O41_05595).
Step 6: N-Succinyl-2-L-amino-6-oxoheptanedioate <=> N-Succinyl-LL-2,6-diaminoheptanedioate. N-Succinyl-LL-2,6-diaminoheptanedioate + 2-Oxoglutarate <=> N-Succinyl-2-L-amino-6-oxoheptanedioate + L-Glutamate (R04475, EC 2.6.1.17). Catalysed by acetylornithine/N-succinyldiaminopimelate aminotransferase: E3O41_09240; N-succinyldiaminopimelate aminotransferase: E3O41_05745.
Step 7: N-Succinyl-LL-2,6-diaminoheptanedioate => LL-2,6-Diaminoheptanedioate. N-Succinyl-LL-2,6-diaminoheptanedioate + H2O <=> Succinate + LL-2,6-Diaminoheptanedioate (R02734, EC 3.5.1.18). Catalysed by succinyl-diaminopimelate desuccinylase: E3O41_05600.
Step 8: LL-2,6-Diaminoheptanedioate <=> meso-2,6-Diaminoheptanedioate (R02735, EC 5.1.1.7). Catalysed by diaminopimelate epimerase: E3O41_09380.
Step 9: meso-2,6-Diaminoheptanedioate => L-Lysine. meso-2,6-Diaminoheptanedioate <=> L-Lysine + CO2 (R00451, EC 4.1.1.20). Catalysed by diaminopimelate decarboxylase: lysA (E3O41_03920).

[Further reactions]
  meso-2,6-Diaminoheptanedioate => UDP-N-acetylmuramoyl-L-alanyl-gamma-D-glutamyl-meso-2,6-diaminopimelate. ATP + UDP-N-acetylmuramoyl-L-alanyl-D-glutamate + meso-2,6-Diaminoheptanedioate <=> ADP + Orthophosphate + UDP-N-acetylmuramoyl-L-alanyl-gamma-D-glutamyl-meso-2,6-diaminopimelate (R02788, EC 6.3.2.13). Catalysed by UDP-N-acetylmuramoyl-L-alanyl-D-glutamate--2,6-diaminopimelate ligase: murE (E3O41_04090).
  UDP-N-acetylmuramoyl-L-alanyl-gamma-D-glutamyl-meso-2,6-diaminopimelate => UDP-N-acetylmuramoyl-L-alanyl-D-glutamyl-6-carboxy-L-lysyl-D-alanyl-D-alanine. ATP + UDP-N-acetylmuramoyl-L-alanyl-gamma-D-glutamyl-meso-2,6-diaminopimelate + D-Alanyl-D-alanine <=> ADP + Orthophosphate + UDP-N-acetylmuramoyl-L-alanyl-D-glutamyl-6-carboxy-L-lysyl-D-alanyl-D-alanine (R04617, EC 6.3.2.10). Catalysed by UDP-N-acetylmuramoyl-tripeptide--D-alanyl-D-alanine ligase: E3O41_08985.
  L-Homoserine <=> L-Aspartate 4-semialdehyde. L-Homoserine + NAD+ <=> L-Aspartate 4-semialdehyde + NADH + H+ (R01773, EC 1.1.1.3). Catalysed by homoserine dehydrogenase: E3O41_03925.
  L-Homoserine <=> L-Aspartate 4-semialdehyde. L-Homoserine + NADP+ <=> L-Aspartate 4-semialdehyde + NADPH + H+ (R01775, EC 1.1.1.3). Catalysed by homoserine dehydrogenase: E3O41_03925.

[Modules complete in this genome]
  Lysine biosynthesis, succinyl-DAP pathway, aspartate => lysine (M00016)
